AGORA2 Pediococcus acidilactici ERR2221299: Citric acid cycle
Organism: Pediococcus acidilactici ERR2221299
9 reactions and 6 genes.
Reactions are grouped by the subsystem they have in other AGORA2 strains.

1. Citrate Lyase (CITL), EC 4.1.3.6
   Citrate → Acetate + Oxaloacetate  (cytoplasm)
   Genes: ERR2221299.contigs.RAST.CDS.1647 or ERR2221299.contigs.RAST.CDS.1646 or ERR2221299.contigs.RAST.CDS.1648

2. (S)-Malate:FAD oxidoreductase (MALFADO), EC 1.1.5.4
   Flavin adenine dinucleotide oxidized + L-malate ⇌ Flavin adenine dinucleotide reduced + Oxaloacetate  (cytoplasm)

3. fumarate reductase (FRD2), EC 1.3.99.1
   Fumarate + Menaquinol 8 → Menaquinone 8 + Succinate  (cytoplasm)
   Genes: unknown genes and ERR2221299.contigs.RAST.CDS.367 and unknown genes

4. succinate dehydrogenase (SUCD1), EC 1.3.5.2
   Flavin adenine dinucleotide oxidized + Succinate ⇌ Flavin adenine dinucleotide reduced + Fumarate  (cytoplasm)
   Genes: ERR2221299.contigs.RAST.CDS.367

5. fumarate reductase (FRD3), EC 1.3.99.1
   2-Demethylmenaquinol 8 + Fumarate → 2-Demethylmenaquinone 8 + Succinate  (cytoplasm)
   Genes: ERR2221299.contigs.RAST.CDS.367 and unknown genes

6. succinate dehydrogenase (irreversible) (SUCDi), EC 1.3.5.2
   Ubiquinone-8 + Succinate → Fumarate + Ubiquinol-8  (cytoplasm)
   Genes: ERR2221299.contigs.RAST.CDS.367 and unknown genes

7. fumarate reductase (FRD7), EC 1.3.99.1
   Fumarate + Ubiquinol-8 → Ubiquinone-8 + Succinate  (cytoplasm)

8. Fumarase (FUM), EC 4.2.1.2
   Fumarate + Water ⇌ L-malate  (cytoplasm)
   Genes: ERR2221299.contigs.RAST.CDS.782

9. malic enzyme (NAD) (ME1), EC 1.1.1.38
   L-malate + Nicotinamide adenine dinucleotide → Carbon dioxide + Nicotinamide adenine dinucleotide - reduced + Pyruvate  (cytoplasm)
   Genes: ERR2221299.contigs.RAST.CDS.781

Genes: ERR2221299.contigs.RAST.CDS.1647, ERR2221299.contigs.RAST.CDS.1646, ERR2221299.contigs.RAST.CDS.1648, ERR2221299.contigs.RAST.CDS.367, ERR2221299.contigs.RAST.CDS.782, ERR2221299.contigs.RAST.CDS.781